# Potri.011G079300 targets

Organism: Populus trichocarpa
Source: PlantRegMap
Method: promoter motif matches that lie in conserved elements or pass the FunTFBS conservation filter

Targets with a functional binding site (FunTFBS) (24):
Potri.002G029800, Potri.002G230300, Potri.005G164600, Potri.006G072700, Potri.006G129100, Potri.008G056400, Potri.008G060900, Potri.008G063400, Potri.008G199700, Potri.009G034600, Potri.010G086000, Potri.010G194500, Potri.011G154400, Potri.012G057500, Potri.012G102900, Potri.014G098200, Potri.014G174700, Potri.017G118100, Potri.018G004000, Potri.018G020700, Potri.019G010200, Potri.019G033800, Potri.T165200, Potri.T165900

Targets with a motif in a conserved element (66):
Potri.001G170400, Potri.001G205400, Potri.001G239300, Potri.002G060700, Potri.002G123300, Potri.002G196800, Potri.003G004600, Potri.003G106900, Potri.003G115200, Potri.003G138600, Potri.004G072000, Potri.004G103900, Potri.004G159700, Potri.004G191500, Potri.005G035900, Potri.005G096200, Potri.005G260400, Potri.006G018700, Potri.006G019600, Potri.006G044600, Potri.006G085000, Potri.006G202600, Potri.006G214300, Potri.008G006700, Potri.008G128500,
Potri.008G157300, Potri.008G193400, Potri.009G004900, Potri.009G031000, Potri.009G079200, Potri.009G079300, Potri.009G102500, Potri.009G148900, Potri.010G036400, Potri.010G081000, Potri.010G082200, Potri.010G083500, Potri.010G145400, Potri.010G185500, Potri.010G247800, Potri.011G058200, Potri.011G074800, Potri.011G087900, Potri.011G097400, Potri.011G102100, Potri.011G113600, Potri.012G017400, Potri.012G113900, Potri.013G136900, Potri.013G137000,
Potri.013G137400, Potri.014G006200, Potri.014G151900, Potri.015G022000, Potri.015G075300, Potri.017G149000, Potri.018G033300, Potri.018G129200, Potri.018G133900, Potri.019G028200, Potri.019G028300, Potri.019G106100, Potri.019G106500, Potri.019G107500, Potri.019G115600, Potri.T006600
